# Cell wall organisation > cell wall proteins > hydroxyproline-rich glycoprotein activities > arabinogalactan-protein activities

Organism: Beta vulgaris
Source: MapMan bin assignment (PLAZA 5.0)

Cell wall organisation > cell wall proteins > hydroxyproline-rich glycoprotein activities > arabinogalactan-protein activities > classical arabinogalactan protein (4):
EL10Ac1g00936, EL10Ac4g07566, EL10Ac7g17384, EL10Ac9g22513

Cell wall organisation > cell wall proteins > hydroxyproline-rich glycoprotein activities > arabinogalactan-protein activities > lysine-rich arabinogalactan protein (1):
EL10Ac6g15668

Cell wall organisation > cell wall proteins > hydroxyproline-rich glycoprotein activities > arabinogalactan-protein activities > Fasciclin-type arabinogalactan protein (FLA) (11):
EL10Ac3g05656, EL10Ac5g11819, EL10Ac1g00936, EL10Ac6g14255, EL10Ac7g16536, EL10Ac7g16014, EL10Ac4g07566, EL10Ac9g22674, EL10Ac9g20833, EL10Ac2g03724, EL10Ac7g16267

Cell wall organisation > cell wall proteins > hydroxyproline-rich glycoprotein activities > arabinogalactan-protein activities > Xylogen-type arabinogalactan protein (XYP/XYLP) (8):
EL10Ac3g06482, EL10Ac3g06864, EL10Ac4g10353, EL10Ac5g10538, EL10Ac5g10539, EL10Ac5g11433, EL10Ac7g16225, EL10Ac8g19349

Cell wall organisation > cell wall proteins > hydroxyproline-rich glycoprotein activities > arabinogalactan-protein activities > arabinogalactan protein glycosylation (6):
EL10Ac2g04184, EL10Ac3g05362, EL10Ac3g06286, EL10Ac5g10892, EL10Ac5g12868, EL10Ac6g13120

Identifier: 21.4.1.1
Parent bin: Cell wall organisation > cell wall proteins > hydroxyproline-rich glycoprotein activities
Child terms with annotated genes: Cell wall organisation > cell wall proteins > hydroxyproline-rich glycoprotein activities > arabinogalactan-protein activities > classical arabinogalactan protein (4); Cell wall organisation > cell wall proteins > hydroxyproline-rich glycoprotein activities > arabinogalactan-protein activities > lysine-rich arabinogalactan protein (1); Cell wall organisation > cell wall proteins > hydroxyproline-rich glycoprotein activities > arabinogalactan-protein activities > Fasciclin-type arabinogalactan protein (FLA) (11); Cell wall organisation > cell wall proteins > hydroxyproline-rich glycoprotein activities > arabinogalactan-protein activities > Xylogen-type arabinogalactan protein (XYP/XYLP) (8); Cell wall organisation > cell wall proteins > hydroxyproline-rich glycoprotein activities > arabinogalactan-protein activities > arabinogalactan protein glycosylation (6)
